Phytohormone action > ethylene > perception and signal transduction > signal transducer (EIN2)
Brachypodium distachyon, MapMan bin assignment (PLAZA 5.0)

Identifier: 11.5.2.6
Parent bin: Phytohormone action > ethylene > perception and signal transduction

Genes assigned to this bin (3):
- Bradi1g11662
- LOC100828216 (protein ETHYLENE-INSENSITIVE 2)
- Bradi1g11650
